MapMan bin: Cellular respiration > glycolysis > cytosolic glycolysis > pyruvate kinase
Species: Oryza sativa Japonica Group
Database: MapMan bin assignment (MapMan store resource 541)
Identifier: 2.1.1.8
Parent bin: Cellular respiration > glycolysis > cytosolic glycolysis

Genes assigned to this bin (3):
- LOC4324263 (pyruvate kinase, cytosolic isozyme)
- LOC4337406 (pyruvate kinase, cytosolic isozyme)
- LOC_Os03g20880
